Organism: Prasinoderma coloniale
Source: MapMan bin assignment (PLAZA 5.0)

Handover factor (1):
PRCOL_00000858

Stromal sorting factor (1):
PRCOL_00004350

Receptor (1):
PRCOL_00006003

Insertase (1):
PRCOL_00002462

MapMan bin: Protein translocation > chloroplast > thylakoid membrane SRP insertion system
Identifier: 23.1.7
Parent bin: Protein translocation > chloroplast
Child terms with annotated genes: Protein translocation > chloroplast > thylakoid membrane SRP insertion system > TIC-to-SRP handover factor (LTD) (1); Protein translocation > chloroplast > thylakoid membrane SRP insertion system > stromal sorting factor (STIC2) (1); Protein translocation > chloroplast > thylakoid membrane SRP insertion system > SRP receptor protein (cpFtsY) (1); Protein translocation > chloroplast > thylakoid membrane SRP insertion system > membrane insertase (ALB3/ALB4) (1)
